Cysteine and methionine metabolism - Thalassotalea sp. HSM 43
KEGG pathway tht00270
Organism: Thalassotalea sp. HSM 43 (Prokaryotes > Bacteria > other Gammaproteobacteria > Thalassotalea)
Projected from a reference pathway through KEGG orthologs, so not all of it need apply to this organism.
Class: Metabolism > Amino acid metabolism

Cysteine and methionine are sulfur-containing amino acids. Cysteine is synthesized from serine through different pathways in different organism groups. In bacteria and plants, cysteine is converted from serine (via acetylserine) by transfer of hydrogen sulfide. In animals, methionine-derived homocysteine is used as sulfur source and its condensation product with serine (cystathionine) is converted to cysteine. Cysteine is metabolized to pyruvate in multiple routes. Methionine is an essential amino acid, which animals cannot synthesize. In bacteria and plants, methionine is synthesized from aspartate. S-Adenosylmethionine (SAM), synthesized from methionine and ATP, is a methyl group donor in many important transfer reactions including DNA methylation for regulation of gene expression. SAM may also be used to regenerate methionine in the methionine salvage pathway.

Methionine biosynthesis, aspartate => homoserine => methionine (module M00017, complete in this genome):
1) L-Aspartate => 4-Phospho-L-aspartate. ATP + L-Aspartate <=> ADP + 4-Phospho-L-aspartate (R00480, EC 2.7.2.4). Catalysed by aspartate kinase: E2K93_12215, lysC (E2K93_00275); bifunctional aspartokinase / homoserine dehydrogenase 1: thrA (E2K93_05080); bifunctional aspartokinase / homoserine dehydrogenase 2: metL (E2K93_09815).
2) 4-Phospho-L-aspartate => L-Aspartate 4-semialdehyde. L-Aspartate 4-semialdehyde + Orthophosphate + NADP+ <=> 4-Phospho-L-aspartate + NADPH + H+ (R02291, EC 1.2.1.11). Catalysed by aspartate-semialdehyde dehydrogenase: E2K93_13310.
3) L-Aspartate 4-semialdehyde <=> L-Homoserine. L-Homoserine + NAD+ <=> L-Aspartate 4-semialdehyde + NADH + H+ (R01773, EC 1.1.1.3). Catalysed by bifunctional aspartokinase / homoserine dehydrogenase 1: thrA; bifunctional aspartokinase / homoserine dehydrogenase 2: metL. Alternatively: L-Homoserine + NADP+ <=> L-Aspartate 4-semialdehyde + NADPH + H+ (R01775, EC 1.1.1.3). Catalysed by bifunctional aspartokinase / homoserine dehydrogenase 1: thrA; bifunctional aspartokinase / homoserine dehydrogenase 2: metL.
4) L-Homoserine <=> O-Succinyl-L-homoserine. Succinyl-CoA + L-Homoserine <=> CoA + O-Succinyl-L-homoserine (R01777, EC 2.3.1.46). Catalysed by homoserine O-succinyltransferase/O-acetyltransferase: metA (E2K93_12190).
5) O-Succinyl-L-homoserine => L-Cystathionine. O-Succinyl-L-homoserine + L-Cysteine <=> L-Cystathionine + Succinate (R03260, EC 2.5.1.48). Catalysed by cystathionine gamma-synthase: metB (E2K93_09810).
6) From the product of step 3: L-Homoserine => O-Phospho-L-homoserine. ATP + L-Homoserine <=> ADP + O-Phospho-L-homoserine (R01771, EC 2.7.1.39). Catalysed by homoserine kinase: thrB (E2K93_05075).
7) O-Phospho-L-homoserine => L-Cystathionine. Reaction R13363. No gene is listed for this step.
8) L-Cystathionine => L-Homocysteine. L-Cystathionine + H2O <=> L-Homocysteine + Ammonia + Pyruvate (R01286, EC 4.4.1.13). Catalysed by cysteine-S-conjugate beta-lyase: E2K93_16740.
9) L-Homocysteine => L-Methionine. 5-Methyltetrahydrofolate + L-Homocysteine <=> Tetrahydrofolate + L-Methionine (R00946, EC 2.1.1.13). Catalysed by 5-methyltetrahydrofolate--homocysteine methyltransferase: metH (E2K93_12195). Alternatively: 5-Methyltetrahydropteroyltri-L-glutamate + L-Homocysteine <=> Tetrahydropteroyltri-L-glutamate + L-Methionine (R04405, EC 2.1.1.14). Catalysed by 5-methyltetrahydropteroyltriglutamate--homocysteine methyltransferase: E2K93_07325.

Cysteine biosynthesis, serine => cysteine (module M00021, complete in this genome):
1) L-Serine <=> O-Acetyl-L-serine. L-Serine + Acetyl-CoA <=> O-Acetyl-L-serine + CoA (R00586, EC 2.3.1.30). Catalysed by serine O-acetyltransferase: E2K93_07180, cysE (E2K93_12665).
2) O-Acetyl-L-serine + Hydrogen sulfide => L-Cysteine. O-Acetyl-L-serine + Hydrogen sulfide <=> L-Cysteine + Acetate (R00897, EC 2.5.1.47). Catalysed by cysteine synthase: cysK (E2K93_14940).

Further reactions:
L-Methionine => S-Adenosyl-L-methionine. Orthophosphate + Diphosphate + S-Adenosyl-L-methionine <=> ATP + L-Methionine + H2O (R00177, EC 2.5.1.6). Catalysed by S-adenosylmethionine synthetase: E2K93_11985.
S-Adenosyl-L-methionine => S-Adenosylmethioninamine. S-Adenosyl-L-methionine + H+ <=> S-Adenosylmethioninamine + CO2 (R00178, EC 4.1.1.50). Catalysed by S-adenosylmethionine decarboxylase: E2K93_11740.
S-Adenosylmethioninamine => 5'-Methylthioadenosine. S-Adenosylmethioninamine + Putrescine <=> 5'-Methylthioadenosine + Spermidine (R01920, EC 2.5.1.16). Catalysed by spermidine synthase: E2K93_07945, E2K93_04560, speE (E2K93_11745).
5'-Methylthioadenosine => 5-Methylthio-D-ribose. 5'-Methylthioadenosine + H2O <=> Adenine + 5-Methylthio-D-ribose (R01401, EC 3.2.2.9). Catalysed by adenosylhomocysteine nucleosidase: mtnN (E2K93_11345).
5'-Methylthioadenosine => S-Methyl-5-thio-D-ribose 1-phosphate. 5'-Methylthioadenosine + Orthophosphate <=> Adenine + S-Methyl-5-thio-D-ribose 1-phosphate (R01402, EC 2.4.2.28). Catalysed by purine-nucleoside/S-methyl-5'-thioadenosine phosphorylase / adenosine deaminase: pgeF (E2K93_13195).
S-Adenosyl-L-homocysteine => S-Ribosyl-L-homocysteine. S-Adenosyl-L-homocysteine + H2O <=> S-Ribosyl-L-homocysteine + Adenine (R00194, EC 3.2.2.9). Catalysed by adenosylhomocysteine nucleosidase: mtnN.
L-Methionine => Methanethiol. L-Methionine + H2O <=> Methanethiol + Ammonia + 2-Oxobutanoate (R00654, EC 4.4.1.11). Catalysed by methionine-gamma-lyase: megL (E2K93_13060).
L-Homocysteine => L-Methionine. S-Methyl-L-methionine + L-Homocysteine <=> 2 L-Methionine (R11063, EC 2.1.1.10). Catalysed by homocysteine S-methyltransferase: mmuM (E2K93_15850).
L-Homoserine => O-Acetyl-L-homoserine. Acetyl-CoA + L-Homoserine <=> CoA + O-Acetyl-L-homoserine (R01776, EC 2.3.1.31). Catalysed by homoserine O-succinyltransferase/O-acetyltransferase: metA.
O-Acetyl-L-homoserine => L-Homocysteine. O-Acetyl-L-homoserine + Thiosulfate + Thioredoxin + H+ <=> L-Homocysteine + Sulfite + Thioredoxin disulfide + Acetate (R02026). Catalysed by cystathionine gamma-synthase: metB.
O-Acetyl-L-homoserine => L-Cystathionine. O-Acetyl-L-homoserine + L-Cysteine <=> L-Cystathionine + Acetate (R03217, EC 2.5.1.48). Catalysed by cystathionine gamma-synthase: metB.
O-Succinyl-L-homoserine => 2-Oxobutanoate. O-Succinyl-L-homoserine + H2O <=> 2-Oxobutanoate + Succinate + Ammonia (R00999, EC 2.5.1.48). Catalysed by cystathionine gamma-synthase: metB.
2-Oxobutanoate <=> (S)-2-Aminobutanoate. (S)-2-Aminobutanoate + 2-Oxoglutarate <=> 2-Oxobutanoate + L-Glutamate (R10991, EC 2.6.1.42). Catalysed by branched-chain amino acid aminotransferase: E2K93_07860, E2K93_06935.
(S)-2-Aminobutanoate => gamma-L-Glutamyl-L-2-aminobutyrate. ATP + L-Glutamate + (S)-2-Aminobutanoate <=> ADP + Orthophosphate + gamma-L-Glutamyl-L-2-aminobutyrate (R10993, EC 6.3.2.2). Catalysed by glutamate---cysteine ligase: E2K93_12880.
gamma-L-Glutamyl-L-2-aminobutyrate => Ophthalmate. ATP + gamma-L-Glutamyl-L-2-aminobutyrate + Glycine <=> ADP + Orthophosphate + Ophthalmate (R10994, EC 6.3.2.3). Catalysed by glutathione synthase: gshB (E2K93_11995).
O-Succinyl-L-homoserine => L-Homocysteine. O-Succinyl-L-homoserine + Hydrogen sulfide <=> L-Homocysteine + Succinate (R01288, EC 2.5.1.48). Catalysed by cystathionine gamma-synthase: metB.
L-Cysteine <=> Pyruvate. L-Cysteine + H2O <=> Hydrogen sulfide + Pyruvate + Ammonia (R00782, EC 4.4.1.13). Catalysed by cysteine-S-conjugate beta-lyase: E2K93_16740.
3-Sulfino-L-alanine => 3-Sulfinylpyruvate. 3-Sulfino-L-alanine + 2-Oxoglutarate <=> 3-Sulfinylpyruvate + L-Glutamate (R02619, EC 2.6.1.1). Catalysed by aspartate aminotransferase: E2K93_06930.
Mercaptopyruvate => Pyruvate. Mercaptopyruvate + Thioredoxin <=> Hydrogen sulfide + Pyruvate + Thioredoxin disulfide (R03105, EC 2.8.1.2). Catalysed by thiosulfate/3-mercaptopyruvate sulfurtransferase: E2K93_00055.
L-Cysteine <=> Mercaptopyruvate. L-Cysteine + 2-Oxoglutarate <=> Mercaptopyruvate + Glutamate (R00896, EC 2.6.1.1). Catalysed by aspartate aminotransferase: E2K93_06930.
L-Cysteate <=> 3-Sulfopyruvate. L-Cysteate + 2-Oxoglutarate <=> 3-Sulfopyruvate + L-Glutamate (R02433, EC 2.6.1.1). Catalysed by aspartate aminotransferase: E2K93_06930.
L-Cysteine <=> D-Cysteine (R00903, EC 5.1.1.10). Catalysed by amino-acid racemase: E2K93_12625.
L-Cystine => Thiocysteine. L-Cystine + H2O <=> Pyruvate + Ammonia + Thiocysteine (R02408, EC 4.4.1.13). Catalysed by cysteine-S-conjugate beta-lyase: E2K93_16740.
L-Serine => Dehydroalanine. L-Serine <=> Dehydroalanine + H2O (R00590, EC 4.3.1.17). Catalysed by L-serine dehydratase: E2K93_01120.
O-Phospho-L-serine <=> 3-Phosphonooxypyruvate. O-Phospho-L-serine + 2-Oxoglutarate <=> 3-Phosphonooxypyruvate + L-Glutamate (R04173, EC 2.6.1.52). Catalysed by phosphoserine aminotransferase: serC (E2K93_16020).
3-Phosphonooxypyruvate <=> 3-Phospho-D-glycerate. 3-Phospho-D-glycerate + NAD+ <=> 3-Phosphonooxypyruvate + NADH + H+ (R01513, EC 1.1.1.95). Catalysed by D-3-phosphoglycerate dehydrogenase / 2-oxoglutarate reductase: serA (E2K93_03985).
O-Phospho-L-serine => L-Cysteine. O-Phospho-L-serine + Hydrogen sulfide <=> L-Cysteine + Orthophosphate (R07274, EC 2.5.1.47). Catalysed by cysteine synthase: cysK.
L-Methionine S-oxide => L-Methionine. L-Methionine + Thioredoxin disulfide + H2O <=> L-Methionine S-oxide + Thioredoxin (R02025, EC 1.8.4.14). Catalysed by L-methionine (R)-S-oxide reductase: E2K93_16235.
(2R)-3-Sulfolactate <=> 3-Sulfopyruvate. (2R)-3-Sulfolactate + NAD+ <=> 3-Sulfopyruvate + NADH + H+ (R07136, EC 1.1.1.37). Catalysed by malate dehydrogenase: mdh (E2K93_10935).

Compounds on the reference map, across all species:
S-Adenosyl-L-methionine; S-Adenosyl-L-homocysteine; Pyruvate; L-Alanine; L-Aspartate; Glutathione; Sulfate; L-Serine; L-Methionine; Sulfite; L-Cysteine; 2-Oxobutanoate; L-Homocysteine; 5'-Methylthioadenosine; 3-Phospho-D-glycerate; L-Homoserine; Hydrogen sulfide; Methanethiol; L-Aspartate 4-semialdehyde; L-Cystine; L-Cysteate; 3-Sulfino-L-alanine; D-Cysteine; Mercaptopyruvate; O-Acetyl-L-serine; O-Phospho-L-serine; O-Acetyl-L-homoserine; O-Phospho-L-homoserine; O-Succinyl-L-homoserine; S-Adenosylmethioninamine; 4-Methylthio-2-oxobutanoic acid; 1-Aminocyclopropane-1-carboxylate; L-Homocystine; Thiocysteine; Dehydroalanine; L-Cystathionine; (S)-2-Aminobutanoate; L-Methionine S-oxide; 4-Phospho-L-aspartate; 5-Methylthio-D-ribose; N-Formylmethionine; 3-Phosphonooxypyruvate; S-Inosyl-L-homocysteine; S-Ribosyl-L-homocysteine; S-Methyl-5-thio-D-ribose 1-phosphate; S-Methyl-5-thio-D-ribulose 1-phosphate; Nicotianamine; Aminoacyl-L-methionine; S-Glutathionyl-L-cysteine; 3-Sulfinylpyruvate; 3-Sulfopyruvate; 3-Mercaptolactate; S-Sulfo-L-cysteine; Ethylene; 3-(Methylthio)propanoate; Sulfur dioxide; 1-Deoxy-D-xylulose 5-phosphate; HSO3-; (S)-3-Sulfolactate; (2R)-3-Sulfolactate; 1,2-Dihydroxy-5-(methylthio)pent-1-en-3-one; 2,3-Diketo-5-methylthiopentyl-1-phosphate; 2-Hydroxy-3-keto-5-methylthiopentenyl-1-phosphate; N-Acyl-L-homoserine lactone; 5'-S-Methyl-5'-thioinosine; gamma-L-Glutamyl-L-2-aminobutyrate; Ophthalmate; S-Methyl-1-thio-D-xylulose 5-phosphate

Modules complete in this genome:
Cysteine biosynthesis, serine => cysteine (M00021)
Methionine biosynthesis, aspartate => homoserine => methionine (M00017)

Related pathways:
Glycolysis / Gluconeogenesis; Alanine, aspartate and glutamate metabolism; Glycine, serine and threonine metabolism; Valine, leucine and isoleucine biosynthesis; Taurine and hypotaurine metabolism; Glutathione metabolism; Pyruvate metabolism; Propanoate metabolism; Pantothenate and CoA biosynthesis; Terpenoid backbone biosynthesis; Sulfur metabolism
